Glycine, serine and threonine metabolism in Candidatus Babela massiliensis
Subsystem of KBase model GCF_000513475.1, a genome-scale metabolic model of Candidatus Babela massiliensis. It holds 6 reactions and 1 gene.
The model file names no subsystems; reactions are grouped by the subsystem or pathway that their identifiers have in BiGG, VMH, KEGG or MetaCyc, so a group may be only a fragment of its pathway.

- H2O + Glycine + 5-10-Methylenetetrahydrofolate ⇌ L-Serine + Tetrahydrofolate in the cytosol. 5,10-Methylenetetrahydrofolate:glycine hydroxymethyltransferase (EC 2.1.2.1), encoded by BABL1_RS03925.
- ADP + H+ + 3-Phosphoglycerate → ATP + Glycerate in the cytosol. ATP:(R)-glycerate 3-phosphotransferase (EC 2.7.1.31), no gene assigned.
- ATP + L-Aspartate → ADP + 4-Phospho-L-aspartate in the cytosol. ATP:L-aspartate 4-phosphotransferase (EC 2.7.2.4), no gene assigned.
- NADPH + H+ + 4-Phospho-L-aspartate → NADP + Phosphate + L-Aspartate4-semialdehyde in the cytosol. L-Aspartate-4-semialdehyde:NADP+ oxidoreductase (phosphorylating) (EC 1.2.1.11), no gene assigned.
- NH3 + Pyruvate → L-Serine in the cytosol. L-serine ammonia-lyase (EC 4.2.1.13, 4.3.1.17, 4.3.1.19), no gene assigned.
- Glycine + H+ + Succinyl-CoA → CoA + CO2 + 5-Aminolevulinate in the cytosol. Succinyl-CoA:glycine C-succinyl-transferase(decarboxylating) (EC 2.3.1.37), no gene assigned.